DTTP biosynthesis in Pseudoduganella rivuli

Class: Pyrimidine metabolism. Proteins placed by automatic annotation (unreviewed entries).

Member: thymidylate synthase (EC 2.1.1.45). Genes: thyA (GJ700_23535, A0A7X2LV73)
  dUMP + (6R)-5,10-methylene-5,6,7,8-tetrahydrofolate = 7,8-dihydrofolate + dTMP [RHEA:12104]
